MapMan bin: Protein translocation > chloroplast > thylakoid membrane SRP insertion system > SRP43-SRP54 transit complex > component cpSRP43
Species: Beta vulgaris
Database: MapMan bin assignment (PLAZA 5.0)
Identifier: 23.1.7.3.1
Parent bin: Protein translocation > chloroplast > thylakoid membrane SRP insertion system > SRP43-SRP54 transit complex

Genes assigned to this bin (1):
- EL10Ac2g02588
